Organism: Epidermidibacterium keratini EPI-7, genome GCF_009834025.1 (Actinomycetota); 7 of 10 orthologous groups of one pathway present.

- AcoB, Pyruvate/2-oxoglutarate/acetoin dehydrogenase complex, dehydrogenase (E1) component, beta subunit (COG0022; EC 1.2.4.1): EK0264_RS04260 (WP_225984117.1, 336 aa)
  N(6)-[(R)-lipoyl]-L-lysyl-[protein] + pyruvate + H(+) = N(6)-[(R)-S(8)-acetyldihydrolipoyl]-L-lysyl-[protein] + CO2
- AceF, Pyruvate/2-oxoglutarate dehydrogenase complex, dihydrolipoamide acyltransferase (E2) component (COG0508; EC 2.3.1.12): EK0264_RS02235 (WP_159542486.1, 682 aa), EK0264_RS04255 (WP_159543267.1, 438 aa), EK0264_RS16200 (WP_159546813.1, 1332 aa)
  N(6)-[(R)-dihydrolipoyl]-L-lysyl-[protein] + acetyl-CoA = N(6)-[(R)-S(8)-acetyldihydrolipoyl]-L-lysyl-[protein] + CoA
- PorA, Pyruvate:ferredoxin oxidoreductase or related 2-oxoacid:ferredoxin oxidoreductase, alpha subunit (COG0674; EC 1.2.7.1): EK0264_RS05205 (WP_159543594.1, 620 aa)
  2 oxidized [2Fe-2S]-[ferredoxin] + pyruvate + CoA = 2 reduced [2Fe-2S]-[ferredoxin] + acetyl-CoA + CO2 + H(+)
- PorB, Pyruvate:ferredoxin oxidoreductase or related 2-oxoacid:ferredoxin oxidoreductase, beta subunit (COG1013; EC 1.2.7.1): EK0264_RS05210 (WP_159543596.1, 356 aa)
  2 oxidized [2Fe-2S]-[ferredoxin] + pyruvate + CoA = 2 reduced [2Fe-2S]-[ferredoxin] + acetyl-CoA + CO2 + H(+)
- PorG, Pyruvate:ferredoxin oxidoreductase or related 2-oxoacid:ferredoxin oxidoreductase, gamma subunit (COG1014; EC 1.2.7.1): EK0264_RS05205 (WP_159543594.1, 620 aa), EK0264_RS07490 (WP_225984187.1, 1190 aa)
  2 oxidized [2Fe-2S]-[ferredoxin] + pyruvate + CoA = 2 reduced [2Fe-2S]-[ferredoxin] + acetyl-CoA + CO2 + H(+)
- AcoA, TPP-dependent pyruvate or acetoin dehydrogenase subunit alpha (COG1071; EC 1.2.4.1): EK0264_RS04265 (WP_159543269.1, 361 aa)
  N(6)-[(R)-lipoyl]-L-lysyl-[protein] + pyruvate + H(+) = N(6)-[(R)-S(8)-acetyldihydrolipoyl]-L-lysyl-[protein] + CO2
- AceE, Pyruvate dehydrogenase complex, dehydrogenase (E1) component (COG2609; EC 1.2.4.1): EK0264_RS02540 (WP_225984237.1, 904 aa), EK0264_RS09550 (WP_159545048.1, 797 aa), EK0264_RS17365 (WP_225983949.1, 792 aa)
  N(6)-[(R)-lipoyl]-L-lysyl-[protein] + pyruvate + H(+) = N(6)-[(R)-S(8)-acetyldihydrolipoyl]-L-lysyl-[protein] + CO2
Not found in this genome: PorD (COG1144), PflD (COG1882), PDC1 (COG3961)

Pathway or system: Pyruvate oxidation.
